Organism: Malus domestica
Source: MapMan bin assignment (PLAZA 5.0)

Genes assigned to this bin (1):
- MD13G1262500

MapMan bin: RNA processing > RNA modification > N6-threonylcarbamoylation > tRNA adenine-N6-methyltransferase
Identifier: 16.5.2.4
Parent bin: RNA processing > RNA modification > N6-threonylcarbamoylation
